Fatty acid biosynthesis in Colletotrichum chlorophyti

Class: Lipid metabolism. Proteins placed by automatic annotation (unreviewed entries).

Member: very-long-chain (3R)-3-hydroxyacyl-CoA dehydratase (EC 4.2.1.134). Genes: CCHL11_09725 (A0A1Q8RH71), CCHL11_00237 (A0A1Q8RUN6)
  a very-long-chain (3R)-3-hydroxyacyl-CoA = a very-long-chain (2E)-enoyl-CoA + H2O [RHEA:45812]
Member: very-long-chain 3-oxoacyl-CoA reductase (EC 1.1.1.330). Genes: CCHL11_00964 (A0A1Q8S7I6)
  a very-long-chain (3R)-3-hydroxyacyl-CoA + NADP(+) = a very-long-chain 3-oxoacyl-CoA + NADPH + H(+) [RHEA:48680]
